Organism: Chloropsis cyanopogon. Proteins placed by automatic annotation (unreviewed entries).

Sub-pathway: 5-amino-1-(5-phospho-D-ribosyl)imidazole from N(2)-formyl-N(1)-(5-phospho-D-ribosyl)glycinamide
Step 2 of 2: phosphoribosylformylglycinamidine cyclo-ligase (EC 6.3.3.1); phosphoribosylamine--glycine ligase (EC 6.3.4.13); phosphoribosylglycinamide formyltransferase 1 (EC 2.1.2.2). Genes: Gart (CHLCYA_R05995, A0A852AQ45)
  2-formamido-N(1)-(5-O-phospho-beta-D-ribosyl)acetamidine + ATP = 5-amino-1-(5-phospho-beta-D-ribosyl)imidazole + ADP + phosphate + H(+) [RHEA:23032]
  5-phospho-beta-D-ribosylamine + glycine + ATP = N(1)-(5-phospho-beta-D-ribosyl)glycinamide + ADP + phosphate + H(+) [RHEA:17453]
  N(1)-(5-phospho-beta-D-ribosyl)glycinamide + (6R)-10-formyltetrahydrofolate = N(2)-formyl-N(1)-(5-phospho-beta-D-ribosyl)glycinamide + (6S)-5,6,7,8-tetrahydrofolate + H(+) [RHEA:15053]

Sub-pathway: 5-amino-1-(5-phospho-D-ribosyl)imidazole-4-carboxamide from 5-amino-1-(5-phospho-D-ribosyl)imidazole-4-carboxylate
Step 2 of 2: adenylosuccinate lyase (EC 4.3.2.2). Genes: Adsl (CHLCYA_R00766, A0A852BAL5)
  (2S)-2-[5-amino-1-(5-phospho-beta-D-ribosyl)imidazole-4-carboxamido]succinate = 5-amino-1-(5-phospho-beta-D-ribosyl)imidazole-4-carboxamide + fumarate [RHEA:23920]
  N(6)-(1,2-dicarboxyethyl)-AMP = fumarate + AMP [RHEA:16853]

Sub-pathway: IMP from 5-formamido-1-(5-phospho-D-ribosyl)imidazole-4-carboxamide
Step 1 of 1: IMP cyclohydrolase (EC 3.5.4.10); phosphoribosylaminoimidazolecarboxamide formyltransferase (EC 2.1.2.3). Genes: Atic (CHLCYA_R00357, A0A852AU08)
  IMP + H2O = 5-formamido-1-(5-phospho-D-ribosyl)imidazole-4-carboxamide [RHEA:18445]
  (6R)-10-formyltetrahydrofolate + 5-amino-1-(5-phospho-beta-D-ribosyl)imidazole-4-carboxamide = 5-formamido-1-(5-phospho-D-ribosyl)imidazole-4-carboxamide + (6S)-5,6,7,8-tetrahydrofolate [RHEA:22192]
  10-formyldihydrofolate + 5-amino-1-(5-phospho-beta-D-ribosyl)imidazole-4-carboxamide = 5-formamido-1-(5-phospho-D-ribosyl)imidazole-4-carboxamide + 7,8-dihydrofolate [RHEA:59144]

Not placed at a step:
Other members. Genes: Airc (CHLCYA_R10327, A0A852AXX1)

Pathway: IMP biosynthesis via de novo pathway (purine metabolism) in Chloropsis cyanopogon.
